Gluconeogenesis in Candidatus Campbellbacteria bacterium GW2011 OD1 34 28

Genome GCA_001029775.1 (Other_Bacteria); 1 of 6 orthologous groups present.

- PpsA, Phosphoenolpyruvate synthase/pyruvate phosphate dikinase (COG0574; EC 2.7.9.1;EC 2.7.9.2): UR58_C0001G0056 (AKM83773.1, 792 aa)
  pyruvate + phosphate + ATP = phosphoenolpyruvate + AMP + diphosphate + H(+); pyruvate + ATP + H2O = phosphoenolpyruvate + AMP + phosphate + 2 H(+)
Not found in this genome: PckA (COG1866), PckG (COG1274), Fbp (COG0158), FbpC (COG3855), SuhB (COG0483)
